# Protein modification > glycosylation > N-linked glycosylation > dolichol-phosphate biosynthesis > polyprenol reductase (PPRD)

Organism: Salvia bowleyana
Source: MapMan bin assignment (PLAZA 5.0)

Genes assigned to this bin (1):
- SalBow3G0187

Identifier: 18.1.1.1.1
Parent bin: Protein modification > glycosylation > N-linked glycosylation > dolichol-phosphate biosynthesis
